Organism: Brassica rapa
Source: PlantRegMap
Method: promoter motif matches that lie in conserved elements or pass the FunTFBS conservation filter

Targets with a functional binding site (FunTFBS) (271):
LOC103827771, LOC103827782, LOC103827784, LOC103828065, LOC103828122, LOC103828156, LOC103828206, LOC103828276, LOC103828484, LOC103828574, LOC103828628, LOC103829077, LOC103829349, LOC103829584, LOC103829734, LOC103829965, LOC103829980, LOC103830036, LOC103830124, LOC103830129, LOC103830260, LOC103830321, LOC103830389, LOC103830979, LOC103831784,
LOC103831892, LOC103831895, LOC103832227, LOC103832566, LOC103832570, LOC103832680, LOC103833004, LOC103833139, LOC103833199, LOC103833443, LOC103833816, LOC103833932, LOC103834289, LOC103834293, LOC103834447, LOC103834563, LOC103834933, LOC103835035, LOC103835139, LOC103835140, LOC103835281, LOC103835409, LOC103835410, LOC103835483, LOC103835663,
LOC103835858, LOC103836010, LOC103836099, LOC103836200, LOC103836203, LOC103836256, LOC103836415, LOC103836575, LOC103836718, LOC103836719, LOC103836784, LOC103836866, LOC103836873, LOC103837002, LOC103837062, LOC103837378, LOC103837671, LOC103837672, LOC103837819, LOC103837918, LOC103838246, LOC103838477, LOC103838898, LOC103839269, LOC103839514,
LOC103839521, LOC103839764, LOC103840186, LOC103840188, LOC103840252, LOC103840383, LOC103840410, LOC103840916, LOC103841026, LOC103841134, LOC103841452, LOC103841694, LOC103842108, LOC103842128, LOC103842187, LOC103842317, LOC103842401, LOC103842405, LOC103842484, LOC103842862, LOC103842870, LOC103842877, LOC103843432, LOC103843434, LOC103843457,
LOC103843697, LOC103843706, LOC103844176, LOC103844250, LOC103844338, LOC103844351, LOC103844776, LOC103844997, LOC103845415, LOC103845416, LOC103845423, LOC103845424, LOC103845536, LOC103845582, LOC103846048, LOC103846087, LOC103846369, LOC103846433, LOC103846570, LOC103846697, LOC103847268, LOC103847270, LOC103847328, LOC103847347, LOC103847462,
LOC103847464, LOC103847478, LOC103847692, LOC103847726, LOC103849168, LOC103849333, LOC103849754, LOC103849758, LOC103850147, LOC103850206, LOC103850291, LOC103850524, LOC103850526, LOC103850865, LOC103850974, LOC103850985, LOC103851059, LOC103851075, LOC103851432, LOC103851530, LOC103851554, LOC103851555, LOC103851929, LOC103852355, LOC103852516,
LOC103852554, LOC103852637, LOC103852674, LOC103852903, LOC103853175, LOC103854030, LOC103854112, LOC103854241, LOC103855183, LOC103855359, LOC103855466, LOC103855483, LOC103855991, LOC103856184, LOC103856296, LOC103856347, LOC103856489, LOC103856502, LOC103856609, LOC103856978, LOC103857175, LOC103857195, LOC103857279, LOC103857402, LOC103857450,
LOC103857686, LOC103857781, LOC103857969, LOC103858017, LOC103858253, LOC103858257, LOC103858461, LOC103858669, LOC103858823, LOC103858829, LOC103859185, LOC103859186, LOC103859253, LOC103860118, LOC103860271, LOC103860430, LOC103860589, LOC103860788, LOC103860920, LOC103861077, LOC103861234, LOC103861343, LOC103861470, LOC103861631, LOC103862005,
LOC103862044, LOC103862120, LOC103862311, LOC103862336, LOC103863005, LOC103863007, LOC103863231, LOC103863734, LOC103864016, LOC103864038, LOC103864039, LOC103864052, LOC103864311, LOC103864426, LOC103864494, LOC103864913, LOC103865249, LOC103865665, LOC103865790, LOC103865793, LOC103866052, LOC103866189, LOC103866306, LOC103866432, LOC103866482,
LOC103866484, LOC103866916, LOC103866995, LOC103867379, LOC103867525, LOC103867664, LOC103867665, LOC103868028, LOC103868029, LOC103868036, LOC103868065, LOC103868303, LOC103868323, LOC103868407, LOC103868819, LOC103868901, LOC103868902, LOC103868940, LOC103869518, LOC103869964, LOC103869994, LOC103870060, LOC103870185, LOC103870332, LOC103870527,
LOC103870947, LOC103871347, LOC103871649, LOC103871843, LOC103871913, LOC103872329, LOC103872401, LOC103872402, LOC103872419, LOC103872601, LOC103872729, LOC103873017, LOC103873085, LOC103873242, LOC103873468, LOC103873741, LOC103873891, LOC103874012, LOC103874198, LOC103874286, TRNAR-UCU

Targets with a motif in a conserved element (582):
LOC103865437 LOC103866917 LOC103831429 LOC103827616 LOC103854145 LOC103842426 LOC103861819 LOC103847086 LOC103859900 LOC103868004 LOC103871741 LOC103848737 LOC103845602 LOC103844386 LOC103834702 LOC103839821 LOC103837592 LOC103865618 LOC103873236 LOC103853905 LOC103846050 LOC103871979 LOC103832228 LOC103835050 LOC103853547
LOC103871527 LOC103830433 LOC103840606 LOC103856349 LOC103844367 LOC103845706 LOC103829376 LOC103861419 LOC103850679 LOC103838910 LOC103839644 LOC103835988 LOC103844113 LOC103868317 LOC103829197 LOC103832661 LOC103249166 LOC103839604 LOC103873937 LOC103859924 LOC103846463 LOC103856869 LOC103829661 LOC103838863 LOC103871216
LOC103837511 LOC103855224 LOC103863501 LOC103875259 LOC103832477 LOC103871027 LOC103874364 LOC103862431 LOC103855006 LOC103875194 LOC103870866 LOC103843520 LOC103851886 LOC103859987 LOC103836316 LOC103845353 TRNAF-GAA LOC103858584 LOC103833989 LOC103853183 LOC103862498 LOC103841235 LOC103831257 LOC103831348 LOC103844098
LOC103832556 LOC103830821 LOC103852994 LOC103845456 LOC103841537 LOC103841001 LOC103857547 LOC103831796 LOC103843433 LOC103832557 LOC103862846 LOC103861081 LOC103830172 LOC103845272 LOC103835158 LOC103855699 LOC103846904 LOC103869073 LOC103831716 LOC103835488 LOC103874318 LOC103846757 LOC103869731 LOC103843925 LOC103856969
LOC103852945 LOC103832301 LOC103839856 LOC103851412 LOC103866786 LOC103855894 LOC103858614 LOC103837847 LOC103855900 LOC103857668 LOC103857213 LOC103837076 LOC103864966 LOC103832432 LOC103859608 LOC103869292 LOC103866976 LOC103852669 LOC103846255 LOC103862364 LOC103847210 LOC103868043 LOC103837881 LOC103847240 LOC103870301
LOC103873874 LOC103859699 LOC103863212 LOC103842325 LOC103848030 LOC103846793 LOC103855948 LOC103840192 LOC103827579 LOC103845412 LOC103867653 LOC103873957 LOC103871507 LOC103859351 LOC103857200 LOC103865812 LOC103872820 LOC103835783 LOC103859505 LOC103842057 LOC103844673 LOC103845047 LOC103851149 LOC103872051 LOC103830560
LOC103833298 LOC103865519 LOC103835896 LOC103839936 LOC103829622 LOC103831244 LOC103866015 LOC103863232 LOC103833534 LOC103834889 LOC103872462 LOC103860019 LOC103828421 LOC103847424 LOC103836968 LOC103851638 LOC103837334 LOC103858074 LOC103846131 LOC103841140 LOC103857399 LOC103852978 LOC103842785 LOC103851660 LOC103832481
TRNAL-CAG LOC103859414 TRNAG-GCC LOC103855704 MIR172A LOC103835990 LOC103837892 LOC103851657 LOC103842694 LOC103858072 LOC103868666 LOC103846258 LOC103847982 LOC103858198 LOC103868816 LOC103856121 LOC103873535 LOC103845815 LOC103867599 LOC103844824 LOC103844939 LOC103829945 LOC103864501 LOC103845708 LOC103837069
LOC103873237 LOC103841232 LOC103840758 LOC103845296 LOC103827636 LOC103831596 LOC103837226 LOC103831793 LOC103840782 LOC103854961 LOC103834961 LOC103857525 LOC103843344 LOC103865584 LOC103860637 LOC103850960 LOC103839274 LOC103873010 LOC103841762 LOC103833928 LOC103850318 LOC103828046 LOC103868386 LOC103852999 LOC103860242
LOC103856487 LOC103846576 LOC103851320 LOC103857017 LOC103847420 LOC103845249 LOC103870574 LOC103865746 LOC103830398 LOC103840650 LOC103827810 LOC103874351 LOC103860836 LOC103872381 LOC103861422 LOC103862122 LOC103859238 LOC103858967 LOC103864321 LOC103859421 LOC103851096 LOC103853046 LOC103867430 LOC103834812 LOC103856593
LOC103835144 LOC103829982 LOC103837509 LOC103871735 LOC103832393 LOC103849753 LOC103855876 LOC103843035 LOC103865870 LOC103869337 LOC103831819 LOC103856956 LOC103844687 LOC103845958 LOC103847525 LOC103830355 LOC103846756 LOC103869713 LOC103830268 LOC103872090 LOC103828118 LOC103868435 LOC103830395 LOC103847470 LOC103831710
LOC103849292 LOC103869097 LOC103855569 LOC103864242 LOC103846130 LOC103867299 LOC103840643 LOC103873576 LOC103870120 LOC103856426 LOC103856897 LOC103863895 LOC103871700 LOC103861787 LOC103869660 LOC103873938 LOC103838763 LOC103848020 LOC103835724 LOC103847407 LOC103843426 LOC103846799 LOC103850626 LOC103847414 LOC103862295
LOC103858964 LOC103854220 LOC103855255 LOC103873743 LOC103857235 LOC103871906 LOC103855065 LOC103861749 LOC103856425 LOC103873821 LOC103865518 LOC103832480 LOC103834481 LOC103832902 LOC103831463 TRNAN-GUU LOC103863875 LOC103864466 LOC103834564 LOC103842817 LOC103842133 LOC103856305 LOC103833194 LOC103850335 LOC103863107
LOC103868586 LOC103875098 LOC103835711 LOC103868237 LOC103860725 LOC103872830 LOC103837717 LOC103862123 LOC103846598 LOC103866309 LOC103851860 LOC103831222 LOC103834532 LOC103828008 LOC103871628 LOC103857669 LOC103863361 LOC103828782 LOC103866366 LOC103856403 LOC103864484 LOC103861212 LOC103848738 LOC103867390 LOC103862774
LOC103839200 LOC103847648 LOC103847088 LOC103851678 LOC103845418 LOC103856402 LOC103857349 LOC103845244 LOC103829505 LOC103847578 LOC103847714 LOC103865490 LOC103871526 LOC103867788 LOC103839482 LOC103866429 LOC103839513 LOC103844670 LOC103841613 LOC103862775 LOC103869710 LOC103863109 LOC103847001 LOC103857201 LOC103850138
LOC103868122 LOC103860327 LOC103853033 LOC103832560 LOC103854565 LOC103843119 LOC103861224 LOC103839629 LOC103837518 LOC103856534 LOC103864050 LOC103840169 LOC103859161 LOC103870970 LOC103828063 LOC103842184 LOC103873899 LOC103844573 LOC103855661 LOC103855696 LOC103842166 LOC103849146 LOC103861139 LOC103832375 LOC103863108
LOC103847413 LOC103853859 LOC103849881 LOC103829272 LOC103859214 LOC103848147 LOC103874413 LOC103834192 LOC103860860 LOC103866667 LOC103842689 LOC103856218 LOC103847177 LOC103841544 LOC103870261 LOC103827639 LOC103851476 LOC103851228 LOC103834635 LOC103851098 LOC103857447 LOC103857441 LOC103828410 LOC103860313 LOC103847531
LOC103871129 LOC103857166 LOC103832912 LOC103866536 LOC103861466 LOC103869852 LOC103831561 LOC103870088 LOC103835714 LOC103863187 LOC103856450 LOC103831284 LOC103850725 LOC103830895 LOC103859690 LOC103843522 LOC103834483 LOC103862857 LOC103842481 LOC103856528 LOC103845908 LOC103862294 LOC103830963 LOC103842245 LOC103865203
LOC103856304 LOC103832142 LOC103840934 LOC103829201 LOC103845117 LOC103841707 LOC103834400 LOC103832119 LOC103866855 LOC103867174 LOC103862267 LOC103839742 LOC103837297 LOC103873144 LOC103859890 LOC103853241 LOC103857951 LOC103836707 LOC103874158 LOC103863386 LOC103851410 LOC103836629 LOC103845413 LOC103863606 LOC103835673
LOC103829061 LOC103831866 LOC103831524 LOC103860763 LOC103843958 LOC103840624 LOC103872390 LOC103872819 LOC103860127 LOC103846374 LOC103835781 LOC103844930 LOC103872529 LOC103850248 LOC103861799 LOC103871131 LOC103861095 LOC103831872 LOC103864860 LOC103846774 LOC103834109 LOC103855290 LOC103851966 LOC103843980 LOC103869637
LOC103871031 LOC103827748 LOC103850987 LOC103848909 LOC103840814 LOC103856249 LOC103860678 LOC103850308 LOC103857253 LOC103869957 LOC103866516 LOC103857178 LOC103851314 LOC103874677 LOC103829662 LOC103849638 LOC103840496 LOC103847528 LOC103858112 LOC103847171 LOC103867344 LOC103845511 LOC103870611 LOC103846692 LOC103851121
LOC103869098 LOC103866104 LOC103839246 LOC103845835 LOC103862440 LOC103858561 LOC103868920 LOC103855378 LOC103833512 LOC103869463 LOC103851941 LOC103866241 LOC103841289 LOC103841818 LOC103831242 LOC103853265 TRNAS-UGA LOC103875260 LOC103841233 LOC103834191 LOC103856670 LOC103830907 TRNAY-GUA TRNAR-CCU MIR5725
LOC103851742 LOC103868672 LOC103861987 LOC103835631 LOC103857787 LOC103828669 LOC103848917 LOC103834653 LOC103845395 LOC103864666 LOC103857670 LOC103865864 LOC103869892 LOC103855718 LOC103842346 LOC103866370 LOC103865978 LOC103829277 LOC103829132 LOC103862882 LOC103854974 LOC103847564 LOC103872597 LOC103860382 LOC103846617
LOC103861057 LOC103840558 LOC103834437 LOC103834966 LOC103860435 LOC103857942 LOC103861348

Regulon: LOC103846737 targets
